Pathway: ABC transporters - Ehrlichia japonica
KEGG pathway ehh02010
Organism: Ehrlichia japonica (Prokaryotes > Bacteria > Alphaproteobacteria > Ehrlichia)
Derived from the reference map by orthology, which does not show that the pathway is active here.
Class: Environmental Information Processing > Membrane transport

[Interactions and regulation (reference wiring, genes placed by orthology)]
* Orthophosphate is linked to the complex of pstB + pstC + EHF_0847 [pstS] (relation type not given).
* Fe3+ is linked to the complex of EHF_0741 [afuC] + EHF_0843 [afuB] + futA1 (relation type not given).
* Lipoprotein is linked to the complex of EHF_0888 [lolD] + EHF_0936 [lolC_E_F] (relation type not given).
* Heme is linked to the complex of ccmA + EHF_0972 [ccmB] + ccmC (relation type not given).
* Phospholipid is linked to the complex of EHF_0958 [mlaF] + EHF_0959 [mlaE] + EHF_0969 [mlaC] + EHF_0879 [mlaD] (relation type not given).
* Zinc cation is linked to the complex of EHF_0737 [znuC] + EHF_0460 [znuB] + EHF_0738 [znuA] (relation type not given).

[Genes]
* EHF_0741: iron(III) transport system ATP-binding protein [K02010; EC 7.2.2.7]
* EHF_0843: iron(III) transport system permease protein [K02011]
* futA1 (EHF_0872): iron(III) transport system substrate-binding protein [K02012]
* pstB (EHF_0388): phosphate transport system ATP-binding protein [K02036; EC 7.3.2.1]
* pstC (EHF_0853): phosphate transport system permease protein [K02037]
* EHF_0847: phosphate transport system substrate-binding protein [K02040]
* EHF_0958: phospholipid/cholesterol/gamma-HCH transport system ATP-binding protein [K02065]
* EHF_0959: phospholipid/cholesterol/gamma-HCH transport system permease protein [K02066]
* EHF_0879: phospholipid/cholesterol/gamma-HCH transport system substrate-binding protein [K02067]
* ccmA (EHF_0251): heme exporter protein A [K02193; EC 7.6.2.5]
* EHF_0972: heme exporter protein B [K02194]
* ccmC (EHF_0277): heme exporter protein C [K02195]
* EHF_0969: phospholipid transport system substrate-binding protein [K07323]
* EHF_0936: lipoprotein-releasing system permease protein [K09808]
* EHF_0888: lipoprotein-releasing system ATP-binding protein [K09810; EC 7.6.2.-]
* EHF_0738: zinc transport system substrate-binding protein [K09815]
* EHF_0460: zinc transport system permease protein [K09816]
* EHF_0737: zinc transport system ATP-binding protein [K09817; EC 7.2.2.20]
* EHF_0335: ATP-binding cassette, subfamily C, type I secretion system permease/ATPase [K12536]
